Organism: Martinezella lusitana. Proteins placed by automatic annotation (unreviewed entries).

Other members. Genes: acpP (GA0061101_101138, A0A1C3TXB4), GA0061101_10614 (A0A1C3VPQ8), acpP (GR212_09705, A0A6L9U2T7), GR212_16025 (A0A6L9U981), acpP (GGD46_000529, A0A7X0IPG4), GGD46_002383 (A0A7X0IQ54)

Pathway: KDO(2)-lipid A biosynthesis (glycolipid biosynthesis) in Martinezella lusitana.
